# SNARE interactions in vesicular transport - Leptidea sinapis (Wood White)
KEGG pathway lsin04130
Organism: Leptidea sinapis (Wood White) (Eukaryotes > Animals > Insects > Lepidoptera)
Derived from the reference map by orthology, which does not show that the pathway is active here.
Class: Genetic Information Processing > Folding, sorting and degradation

[Interactions and regulation (reference wiring, genes placed by orthology)]
126970572 [VAMP2]/126972028 [VAMP2] activates Syx1A/126967907 [STX1A].
Ykt6 activates the complex of Vti1a + Syx7.
Bet1 activates the complex of Sec22 + Membrin + Syx5.
Sec22 activates the complex of Sec20 + Use1 + Syx18.

[Genes]
Syx1A (126967578): syntaxin-1A isoform X1 [K04560]
126967907: syntaxin-1A-like isoform X1 [K04560]
Syx7 (126978863): syntaxin-7 [K08488]
Syx16 (126969805): syntaxin-16 isoform X1 [K08489]
Syx5 (126971646): syntaxin-5 [K08490]
Syx17 (126976021): uncharacterized protein LOC126976021 isoform X1 [K08491]
Syx18 (126968661): syntaxin-18 [K08492]
Vti1a (126965331): vesicle transport through interaction with t-SNAREs homolog 1A [K08493]
Gos28 (126967310): Golgi SNAP receptor complex member 1 [K08495]
Membrin (126971182): probable Golgi SNAP receptor complex member 2 [K08496]
Sec20 (126966376): vesicle transport protein SEC20 [K08497]
Syx6 (126978989): syntaxin-6 isoform X1 [K08498]
Bet1 (126966282): BET1 homolog [K08504]
Use1 (126971959): vesicle transport protein USE1 [K08507]
Snap29 (126974017): synaptosomal-associated protein 29 [K08509]
126970572: synaptobrevin-1-like [K13504]
126972028: neuronal synaptobrevin [K13504]
Vamp7 (126973806): vesicle-associated membrane protein 7 [K08515]
126973807: vesicle-associated membrane protein 7-like [K08515]
Ykt6 (126968091): synaptobrevin homolog YKT6 [K08516]
Sec22 (126964573): vesicle-trafficking protein SEC22b-B [K08517]
